Lipoprotein biosynthesis (signal peptide cleavage) in Streptomyces tateyamensis

Class: Protein modification. Proteins placed by automatic annotation (unreviewed entries).

Other members. Genes: lspA (C7C46_03150, A0A2V4PS43)
